MapMan bin: Solute transport > channels > mechanosensitive ion channel (MSL)
Species: Sorghum bicolor
Database: MapMan bin assignment (PLAZA 5.0)
Identifier: 24.3.5
Parent bin: Solute transport > channels

Genes assigned to this bin (6):
LOC8076054, LOC8066247, LOC8076032, LOC8060429, LOC8077323, LOC8056597
